L-kynurenine degradation in Absidia glauca

Class: Amino-acid degradation. Proteins placed by automatic annotation (unreviewed entries).

Sub-pathway: L-alanine and anthranilate from L-kynurenine
Step 1 of 1: kynureninase (EC 3.7.1.3). Genes: ABSGL_08045.1 scaffold 9578 (A0A168PEW4)
  3-hydroxy-L-kynurenine + H2O = 3-hydroxyanthranilate + L-alanine + H(+) [RHEA:25143]
  L-kynurenine + H2O = anthranilate + L-alanine + H(+) [RHEA:16813]
